Organism: Pseudobythopirellula maris. Proteins placed by automatic annotation (unreviewed entries).

Member: beta-ketoacyl-[acyl-carrier-protein] synthase III (EC 2.3.1.180). Genes: fabH_2 (Mal64_12800, A0A5C5ZTN1)
  malonyl-[ACP] + acetyl-CoA + H(+) = 3-oxobutanoyl-[ACP] + CO2 + CoA [RHEA:12080]
Member: 3-oxoacyl-[acyl-carrier-protein] reductase (EC 1.1.1.100). Genes: fabG_4 (Mal64_38490, A0A5C5ZFW8)
  a (3R)-hydroxyacyl-[ACP] + NADP(+) = a 3-oxoacyl-[ACP] + NADPH + H(+) [RHEA:17397]
Member: beta-ketoacyl-[acyl-carrier-protein] synthase I (EC 2.3.1.41); beta-ketoacyl-[acyl-carrier-protein] synthase II (EC 2.3.1.179). Genes: fabF_5 (Mal64_38470, A0A5C5ZGX0), fabF_3 (Mal64_24340, A0A5C5ZN62)
  a fatty acyl-[ACP] + malonyl-[ACP] + H(+) = a 3-oxoacyl-[ACP] + holo-[ACP] + CO2 [RHEA:22836]
  (9Z)-hexadecenoyl-[ACP] + malonyl-[ACP] + H(+) = 3-oxo-(11Z)-octadecenoyl-[ACP] + holo-[ACP] + CO2 [RHEA:55040]
Other members. Genes: acpP_3 (Mal64_38480, A0A5C5ZGM4), accB (Mal64_37680, A0A5C5ZIC3)

Pathway: fatty acid biosynthesis (lipid metabolism) in Pseudobythopirellula maris.
